Organism: Gordonia insulae. Proteins placed by automatic annotation (unreviewed entries).

Sub-pathway: 2-amino-4-hydroxy-6-hydroxymethyl-7,8-dihydropteridine diphosphate from 7,8-dihydroneopterin triphosphate
Step 3 of 4: dihydroneopterin aldolase (EC 4.1.2.25); 7,8-dihydroneopterin oxygenase (EC 1.13.11.81). Genes: folB (D7316_04473, A0A3G8JRW8)
  7,8-dihydroneopterin = 6-hydroxymethyl-7,8-dihydropterin + glycolaldehyde [RHEA:10540]
  7,8-dihydroneopterin + O2 = 7,8-dihydroxanthopterin + glycolaldehyde + formate + H(+) [RHEA:45332]
Step 4 of 4: 2-amino-4-hydroxy-6-hydroxymethyldihydropteridine diphosphokinase (EC 2.7.6.3). Genes: folK (D7316_04474, A0A3G8JTK5)
  6-hydroxymethyl-7,8-dihydropterin + ATP = (7,8-dihydropterin-6-yl)methyl diphosphate + AMP + H(+) [RHEA:11412]

Sub-pathway: 7,8-dihydrofolate from 2-amino-4-hydroxy-6-hydroxymethyl-7,8-dihydropteridine diphosphate and 4-aminobenzoate
Step 1 of 2: dihydropteroate synthase (EC 2.5.1.15). Genes: folP1 (D7316_04472, A0A3G8JUM0)
  (7,8-dihydropterin-6-yl)methyl diphosphate + 4-aminobenzoate = 7,8-dihydropteroate + diphosphate [RHEA:19949]

Sub-pathway: 5,6,7,8-tetrahydrofolate from 7,8-dihydrofolate
Step 1 of 1: dihydrofolate reductase (EC 1.5.1.3). Genes: folA_1 (D7316_00699, A0A3G8JI31)
  (6S)-5,6,7,8-tetrahydrofolate + NADP(+) = 7,8-dihydrofolate + NADPH + H(+) [RHEA:15009]

Not placed at a step:
Other members. Genes: folP2 (D7316_05378, A0A3G8JUK6)

Pathway: tetrahydrofolate biosynthesis (cofactor biosynthesis) in Gordonia insulae.
